MapMan bin: Nucleotide metabolism > pyrimidines > de novo biosynthesis
Species: Beta vulgaris subsp. vulgaris
Database: MapMan bin assignment (MapMan store resource 534)
Identifier: 6.2.1
Parent bin: Nucleotide metabolism > pyrimidines
Child terms with annotated genes: Nucleotide metabolism > pyrimidines > de novo biosynthesis > carbamoyl phosphate synthetase heterodimer (3); Nucleotide metabolism > pyrimidines > de novo biosynthesis > aspartate transcarbamoylase (ATC) (1); Nucleotide metabolism > pyrimidines > de novo biosynthesis > dihydroorotase (PYR4) (1); Nucleotide metabolism > pyrimidines > de novo biosynthesis > dihydroorotate dehydrogenase (PYRD) (1); Nucleotide metabolism > pyrimidines > de novo biosynthesis > UMP synthase (UMPS) (1); Nucleotide metabolism > pyrimidines > de novo biosynthesis > CTP synthetase (CTPS) (2)

Nucleotide metabolism > pyrimidines > de novo biosynthesis > carbamoyl phosphate synthetase heterodimer (3):
- bv4_074870_ckpz
- bv1_020030_wjsi
- bv7_159090_uzne

Nucleotide metabolism > pyrimidines > de novo biosynthesis > aspartate transcarbamoylase (ATC) (1):
- bv4_088660_yawq

Nucleotide metabolism > pyrimidines > de novo biosynthesis > dihydroorotase (PYR4) (1):
- bv3_065270_srux

Nucleotide metabolism > pyrimidines > de novo biosynthesis > dihydroorotate dehydrogenase (PYRD) (1):
bv7_179560_ajqy

Nucleotide metabolism > pyrimidines > de novo biosynthesis > UMP synthase (UMPS) (1):
bv2_041380_ttho

Nucleotide metabolism > pyrimidines > de novo biosynthesis > CTP synthetase (CTPS) (2):
- bv5_121470_qmtp
- bv5_119220_pexx
